# Aminoacyl-tRNA biosynthesis - Rhodothermaceae bacterium RA
KEGG pathway rbar00970
Organism: Rhodothermaceae bacterium RA (Prokaryotes > Bacteria > Rhodothermota > unclassified Rhodothermaceae)
Projected from a reference pathway through KEGG orthologs, so not all of it need apply to this organism.
Class: Genetic Information Processing > Translation

Reactions
- L-Tyrosine => L-Tyrosyl-tRNA(Tyr). ATP + L-Tyrosine + tRNA(Tyr) <=> AMP + Diphosphate + L-Tyrosyl-tRNA(Tyr) (R02918, EC 6.1.1.1). Catalysed by tyrosyl-tRNA synthetase: AWN76_000145.
- L-Alanine => L-Alanyl-tRNA. ATP + L-Alanine + tRNA(Ala) <=> AMP + Diphosphate + L-Alanyl-tRNA (R03038, EC 6.1.1.7). Catalysed by alanyl-tRNA synthetase: AWN76_003735.
- L-Arginine => L-Arginyl-tRNA(Arg). ATP + L-Arginine + tRNA(Arg) <=> AMP + Diphosphate + L-Arginyl-tRNA(Arg) (R03646, EC 6.1.1.19). Catalysed by arginyl-tRNA synthetase: AWN76_010825.
- L-Asparagine => L-Asparaginyl-tRNA(Asn). ATP + L-Asparagine + tRNA(Asn) <=> AMP + Diphosphate + L-Asparaginyl-tRNA(Asn) (R03648, EC 6.1.1.22). Catalysed by asparaginyl-tRNA synthetase: AWN76_006870.
- L-Asparaginyl-tRNA(Asn) => L-Aspartyl-tRNA(Asn). L-Asparaginyl-tRNA(Asn) + L-Glutamate + Orthophosphate + ADP <=> L-Aspartyl-tRNA(Asn) + L-Glutamine + ATP + H2O (R04212, EC 6.3.5.6). Catalysed by aspartyl-tRNA(Asn)/glutamyl-tRNA(Gln) amidotransferase subunit A: gatA (AWN76_009520); aspartyl-tRNA(Asn)/glutamyl-tRNA(Gln) amidotransferase subunit B: AWN76_000280; aspartyl-tRNA(Asn)/glutamyl-tRNA(Gln) amidotransferase subunit C: AWN76_007360.
- L-Cysteine => L-Cysteinyl-tRNA(Cys). ATP + L-Cysteine + tRNA(Cys) <=> AMP + Diphosphate + L-Cysteinyl-tRNA(Cys) (R03650, EC 6.1.1.16). Catalysed by cysteinyl-tRNA synthetase: AWN76_017010.
- L-Glutamine => Glutaminyl-tRNA. ATP + L-Glutamine + tRNA(Gln) <=> AMP + Diphosphate + Glutaminyl-tRNA (R03652, EC 6.1.1.18). Catalysed by glutaminyl-tRNA synthetase: AWN76_010150.
- Glutaminyl-tRNA => L-Glutamyl-tRNA(Gln). Glutaminyl-tRNA + L-Glutamate + Orthophosphate + ADP <=> L-Glutamyl-tRNA(Gln) + L-Glutamine + ATP + H2O (R03905, EC 6.3.5.7). Catalysed by aspartyl-tRNA(Asn)/glutamyl-tRNA(Gln) amidotransferase subunit A: gatA; aspartyl-tRNA(Asn)/glutamyl-tRNA(Gln) amidotransferase subunit B: AWN76_000280; aspartyl-tRNA(Asn)/glutamyl-tRNA(Gln) amidotransferase subunit C: AWN76_007360.
- Glycine => Glycyl-tRNA(Gly). ATP + Glycine + tRNA(Gly) <=> AMP + Diphosphate + Glycyl-tRNA(Gly) (R03654, EC 6.1.1.14). Catalysed by glycyl-tRNA synthetase: AWN76_009420.
- L-Histidine => L-Histidyl-tRNA(His). ATP + L-Histidine + tRNA(His) <=> AMP + Diphosphate + L-Histidyl-tRNA(His) (R03655, EC 6.1.1.21). Catalysed by histidyl-tRNA synthetase: AWN76_000795.
- L-Isoleucine => L-Isoleucyl-tRNA(Ile). ATP + L-Isoleucine + tRNA(Ile) <=> AMP + Diphosphate + L-Isoleucyl-tRNA(Ile) (R03656, EC 6.1.1.5). Catalysed by isoleucyl-tRNA synthetase: AWN76_018515.
- L-Lysine => L-Lysyl-tRNA. ATP + L-Lysine + tRNA(Lys) <=> AMP + Diphosphate + L-Lysyl-tRNA (R03658, EC 6.1.1.6). Catalysed by lysyl-tRNA synthetase, class II: AWN76_010540.
- L-Methionine => L-Methionyl-tRNA. ATP + L-Methionine + tRNA(Met) <=> AMP + Diphosphate + L-Methionyl-tRNA (R03659, EC 6.1.1.10). Catalysed by methionyl-tRNA synthetase: AWN76_004620.
- L-Phenylalanine => L-Phenylalanyl-tRNA(Phe). ATP + L-Phenylalanine + tRNA(Phe) <=> AMP + Diphosphate + L-Phenylalanyl-tRNA(Phe) (R03660, EC 6.1.1.20). Catalysed by phenylalanyl-tRNA synthetase alpha chain: AWN76_016600; phenylalanyl-tRNA synthetase beta chain: AWN76_016605.
- L-Proline => L-Prolyl-tRNA(Pro). ATP + L-Proline + tRNA(Pro) <=> AMP + Diphosphate + L-Prolyl-tRNA(Pro) (R03661, EC 6.1.1.15). Catalysed by prolyl-tRNA synthetase: AWN76_016525.
- L-Serine => L-Seryl-tRNA(Ser). ATP + L-Serine + tRNA(Ser) <=> AMP + Diphosphate + L-Seryl-tRNA(Ser) (R03662, EC 6.1.1.11). Catalysed by seryl-tRNA synthetase: AWN76_002120.
- L-Tryptophan => L-Tryptophanyl-tRNA(Trp). ATP + L-Tryptophan + tRNA(Trp) <=> AMP + Diphosphate + L-Tryptophanyl-tRNA(Trp) (R03664, EC 6.1.1.2). Catalysed by tryptophanyl-tRNA synthetase: AWN76_006065.
- L-Valine => L-Valyl-tRNA(Val). ATP + L-Valine + tRNA(Val) <=> AMP + Diphosphate + L-Valyl-tRNA(Val) (R03665, EC 6.1.1.9). Catalysed by valyl-tRNA synthetase: AWN76_007525.
- L-Aspartate => L-Aspartyl-tRNA(Asp). tRNA(Asp) + L-Aspartate + ATP <=> L-Aspartyl-tRNA(Asp) + Diphosphate + AMP (R05577, EC 6.1.1.12). Catalysed by aspartyl-tRNA synthetase: AWN76_016050.
- L-Glutamate => L-Glutamyl-tRNA(Glu). tRNA(Glu) + L-Glutamate + ATP <=> L-Glutamyl-tRNA(Glu) + Diphosphate + AMP (R05578, EC 6.1.1.17). Catalysed by glutamyl-tRNA synthetase: AWN76_002805, AWN76_003515.
- L-Serine => L-Seryl-tRNA(Sec). ATP + L-Serine + tRNA(Sec) <=> AMP + Diphosphate + L-Seryl-tRNA(Sec) (R08218, EC 6.1.1.11). Catalysed by seryl-tRNA synthetase: AWN76_002120.

Other genes on the map
- AWN76_018195: tRNA-Ala [K14218]
- AWN76_011900: tRNA-Ala [K14218]
- AWN76_017940: tRNA-Ala [K14218]
- AWN76_000910: tRNA-Arg [K14219]
- AWN76_001310: tRNA-Arg [K14219]
- AWN76_005625: tRNA-Arg [K14219]
- AWN76_012795: tRNA-Arg [K14219]
- AWN76_006470: tRNA-Asn [K14220]
- AWN76_003900: tRNA-Asp [K14221]
- AWN76_012790: tRNA-Cys [K14222]
- AWN76_008650: tRNA-Gln [K14223]
- AWN76_010175: tRNA-Gln [K14223]
- AWN76_004885: tRNA-Glu [K14224]
- AWN76_004880: tRNA-Glu [K14224]
- AWN76_002295: tRNA-Gly [K14225]
- AWN76_005980: tRNA-Gly [K14225]
- AWN76_012780: tRNA-Gly [K14225]
- AWN76_004890: tRNA-His [K14226]
- AWN76_011905: tRNA-Ile [K14227]
- AWN76_006465: tRNA-Leu [K14228]
- AWN76_017375: tRNA-Leu [K14228]
- AWN76_003630: tRNA-Leu [K14228]
- AWN76_014515: tRNA-Leu [K14228]
- AWN76_007930: tRNA-Leu [K14228]
- AWN76_014330: tRNA-Lys [K14229]
- AWN76_012225: tRNA-Met [K14230]
- AWN76_008035: tRNA-Met [K14230]
- AWN76_005070: tRNA-Met [K14230]
- AWN76_005340: tRNA-Phe [K14231]
- AWN76_005115: tRNA-Pro [K14232]
- AWN76_014070: tRNA-Pro [K14232]
- AWN76_012800: tRNA-Pro [K14232]
- AWN76_013595: tRNA-Ser [K14233]
- AWN76_015020: tRNA-Ser [K14233]
- AWN76_010045: tRNA-Ser [K14233]
- AWN76_003730: tRNA-Ser [K14233]
- AWN76_005990: tRNA-Thr [K14234]
- AWN76_001905: tRNA-Thr [K14234]
- AWN76_005975: tRNA-Thr [K14234]
- AWN76_005965: tRNA-Trp [K14235]
- AWN76_005985: tRNA-Tyr [K14236]
- AWN76_016575: tRNA-Val [K14237]
- AWN76_010570: tRNA-Val [K14237]
- AWN76_012785: tRNA-Val [K14237]
